Pathway: Homologous recombination - Lawsonia intracellularis N343
KEGG pathway lir03440
Organism: Lawsonia intracellularis N343 (Prokaryotes > Bacteria > Thermodesulfobacteriota > Lawsonia)
Projected from a reference pathway through KEGG orthologs, so not all of it need apply to this organism.
Class: Genetic Information Processing > Replication and repair

Homologous recombination (HR) is essential for the accurate repair of DNA double-strand breaks (DSBs), potentially lethal lesions. HR takes place in the late S-G2 phase of the cell cycle and involves the generation of a single-stranded region of DNA, followed by strand invasion, formation of a Holliday junction, DNA synthesis using the intact strand as a template, branch migration and resolution. It is investigated that RecA/Rad51 family proteins play a central role. The breast cancer susceptibility protein Brca2 and the RecQ helicase BLM (Bloom syndrome mutated) are tumor suppressors that maintain genome integrity, at least in part, through HR.

Genes:
- recJ (LAW_00324): single-stranded DNA-specific exonuclease RecJ [K07462; EC 3.1.-.-]
- LAW_00506: single-stranded DNA-binding protein [K03111]
- recO (LAW_00311): DNA repair protein RecO [K03584]
- recR (LAW_00948): recombinational protein RecR [K06187]
- recA (LAW_01219): recombinase A [K03553]
- ruvA (LAW_01223): holliday junction DNA helicase RuvA [K03550]
- ruvB (LAW_01224): holliday junction DNA helicase RuvB [K03551; EC 5.6.2.4]
- ruvC (LAW_00277): Holliday junction resolvase [K01159; EC 3.1.21.10]
- LAW_00296: helicase, RecD/TraA family [K03581; EC 3.1.11.5]
- dnaE (LAW_00265): DNA polymerase III, alpha subunit [K02337; EC 2.7.7.7]
- dnaN (LAW_00813): DNA polymerase III, beta subunit [K02338; EC 2.7.7.7]
- dnaX (LAW_00946): DNA polymerase III, subunits gamma and tau [K02343; EC 2.7.7.7]
- LAW_00150: DNA polymerase III subunit delta [K02340; EC 2.7.7.7]
- LAW_00009: DNA polymerase III subunit delta' [K02341; EC 2.7.7.7]
- priA (LAW_00197): primosomal protein N' [K04066; EC 5.6.2.4]
